A KEGG organism pathway
Organism: Pseudomonas hormoni (Prokaryotes > Bacteria > other Gammaproteobacteria > Pseudomonas)
Derived from the reference map by orthology, which does not show that the pathway is active here.
Only part of this genome's gene assignments is listed here.

Reaction sequence 1 (genes listed for only part of it):
Step 1: Acetyl-CoA <=> Acetoacetyl-CoA. 2 Acetyl-CoA <=> CoA + Acetoacetyl-CoA (R00238, EC 2.3.1.9). Catalysed by acetyl-CoA C-acetyltransferase: KJF94_05545, KJF94_07950, KJF94_08240, KJF94_11045, KJF94_11780, KJF94_29875.
Step 2: Acetoacetyl-CoA + Acetyl-CoA => (S)-3-Hydroxy-3-methylglutaryl-CoA. Reaction R01978.
Step 3: (S)-3-Hydroxy-3-methylglutaryl-CoA => Acetoacetate + Acetyl-CoA. (S)-3-Hydroxy-3-methylglutaryl-CoA <=> Acetyl-CoA + Acetoacetate (R01360, EC 4.1.3.4). Catalysed by hydroxymethylglutaryl-CoA lyase: KJF94_03525, KJF94_16305.
Step 4: Acetoacetate <=> (R)-3-Hydroxybutanoate. (R)-3-Hydroxybutanoate + NAD+ <=> Acetoacetate + NADH + H+ (R01361, EC 1.1.1.30). Catalysed by 3-hydroxybutyrate dehydrogenase: hbdH (KJF94_09885).
Step 5: From the product of step 3: Acetoacetate => Acetone. Reaction R01366.

Further reactions:
4-Aminobutanoate <=> Succinate semialdehyde. 4-Aminobutanoate + 2-Oxoglutarate <=> Succinate semialdehyde + L-Glutamate (R01648, EC 2.6.1.19). Catalysed by 5-aminovalerate/4-aminobutyrate aminotransferase: gabT (KJF94_27430).
Succinate semialdehyde => Succinate. Succinate semialdehyde + NAD+ + H2O <=> Succinate + NADH + H+ (R00713, EC 1.2.1.16). Catalysed by succinate-semialdehyde dehydrogenase / glutarate-semialdehyde dehydrogenase: KJF94_14525, gabD (KJF94_27425).
Succinate semialdehyde => Succinate. Succinate semialdehyde + NADP+ + H2O <=> Succinate + NADPH + H+ (R00714, EC 1.2.1.16, 1.2.1.79). Catalysed by succinate-semialdehyde dehydrogenase / glutarate-semialdehyde dehydrogenase: KJF94_14525, gabD.
Succinate <=> Fumarate. Quinone + Succinate <=> Hydroquinone + Fumarate (R02164, EC 1.3.5.1). Catalysed by succinate dehydrogenase flavoprotein subunit: KJF94_05060; succinate dehydrogenase iron-sulfur subunit: KJF94_05065; succinate dehydrogenase cytochrome b subunit: sdhC (KJF94_05050); succinate dehydrogenase membrane anchor subunit: sdhD (KJF94_05055).
Pyruvate => (S)-2-Acetolactate. (S)-2-Acetolactate + CO2 <=> 2 Pyruvate (R00226, EC 2.2.1.6). Catalysed by acetolactate synthase I/III small subunit: ilvN (KJF94_21960).
Butanoyl-CoA => Crotonoyl-CoA. Butanoyl-CoA + FAD <=> FADH2 + Crotonoyl-CoA (R01175, EC 1.3.8.1). Catalysed by butyryl-CoA dehydrogenase: KJF94_11775.
Crotonoyl-CoA <=> (S)-3-Hydroxybutanoyl-CoA. (S)-3-Hydroxybutanoyl-CoA <=> Crotonoyl-CoA + H2O (R03026, EC 4.2.1.17). Catalysed by enoyl-CoA hydratase: KJF94_11770; 3-hydroxyacyl-CoA dehydrogenase / enoyl-CoA hydratase / 3-hydroxybutyryl-CoA epimerase: KJF94_05550; 3-hydroxyacyl-CoA dehydrogenase / enoyl-CoA hydratase / 3-hydroxybutyryl-CoA epimerase / enoyl-CoA isomerase: fadB (KJF94_06275).
(S)-3-Hydroxybutanoyl-CoA <=> Acetoacetyl-CoA. (S)-3-Hydroxybutanoyl-CoA + NAD+ <=> Acetoacetyl-CoA + NADH + H+ (R01975, EC 1.1.1.35). Catalysed by 3-hydroxyacyl-CoA dehydrogenase / enoyl-CoA hydratase / 3-hydroxybutyryl-CoA epimerase: KJF94_05550; 3-hydroxyacyl-CoA dehydrogenase / enoyl-CoA hydratase / 3-hydroxybutyryl-CoA epimerase / enoyl-CoA isomerase: fadB.
(S)-3-Hydroxybutanoyl-CoA <=> (R)-3-Hydroxybutanoyl-CoA (R03276, EC 5.1.2.3). Catalysed by 3-hydroxyacyl-CoA dehydrogenase / enoyl-CoA hydratase / 3-hydroxybutyryl-CoA epimerase: KJF94_05550; 3-hydroxyacyl-CoA dehydrogenase / enoyl-CoA hydratase / 3-hydroxybutyryl-CoA epimerase / enoyl-CoA isomerase: fadB.
(R)-3-Hydroxybutanoyl-CoA <=> Acetoacetyl-CoA. (R)-3-Hydroxybutanoyl-CoA + NADP+ <=> Acetoacetyl-CoA + NADPH + H+ (R01977, EC 1.1.1.36). Catalysed by acetoacetyl-CoA reductase: phbB (KJF94_11050).
(R)-3-Hydroxybutanoyl-CoA <=> Poly-beta-hydroxybutyrate. n (R)-3-Hydroxybutanoyl-CoA <=> Poly-beta-hydroxybutyrate + n CoA (R04254, EC 2.3.1.304). Catalysed by poly[(R)-3-hydroxyalkanoate] polymerase subunit PhaC: phaC (KJF94_11040), phaC (KJF94_28495), phaC (KJF94_28505).
Succinyl-CoA <=> Succinate. Succinyl-CoA + Acetate <=> Acetyl-CoA + Succinate (R10343, EC 2.8.3.18). Catalysed by succinyl-CoA:acetate CoA-transferase: KJF94_27095.

Name of this pathway: Butanoate metabolism - Pseudomonas hormoni
KEGG pathway phom00650
Class: Metabolism > Carbohydrate metabolism
